A KEGG organism pathway
Organism: Canis lupus familiaris (dog) (Eukaryotes > Animals > Mammals > Carnivora)
Derived from the reference map by orthology, which does not show that the pathway is active here.

Reactions
  1D-myo-Inositol 3-phosphate => myo-Inositol. 1D-myo-Inositol 3-phosphate + H2O <=> myo-Inositol + Orthophosphate (R01187, EC 3.1.3.25). Catalysed by myo-inositol-1(or 4)-monophosphatase: IMPA1 (477925), IMPA2 (608801).
  myo-Inositol + CDP-diacylglycerol => 1-Phosphatidyl-D-myo-inositol. CDP-diacylglycerol + myo-Inositol <=> CMP + 1-Phosphatidyl-D-myo-inositol (R01802, EC 2.7.8.11). Catalysed by CDP-diacylglycerol--inositol 3-phosphatidyltransferase: CDIPT (489940).
  1-Phosphatidyl-D-myo-inositol => 1,2-Diacyl-sn-glycerol + Inositol 1-phosphate. 1-Phosphatidyl-D-myo-inositol + H2O <=> Inositol 1-phosphate + 1,2-Diacyl-sn-glycerol (R03332, EC 3.1.4.11). Catalysed by phosphatidylinositol phospholipase C, gamma-1: PLCG1 (485874); phosphatidylinositol phospholipase C, delta: PLCD4 (478910), PLCD1 (485586), PLCD3 (490929); phosphatidylinositol phospholipase C, beta: PLCB2 (100856190), PLCB3 (476034), PLCB4 (477160), PLCB1 (485773); phosphatidylinositol phospholipase C, gamma-2: PLCG2 (489692); phosphatidylinositol phospholipase C, epsilon: PLCE1 (486808); phosphatidylinositol phospholipase C, zeta: PLCZ1 (486657).
  Inositol 1-phosphate => myo-Inositol. Inositol 1-phosphate + H2O <=> myo-Inositol + Orthophosphate (R01185, EC 3.1.3.25). Catalysed by myo-inositol-1(or 4)-monophosphatase: IMPA1, IMPA2.
  1,2-Diacyl-sn-glycerol => Phosphatidate. ATP + 1,2-Diacyl-sn-glycerol <=> ADP + Phosphatidate (R02240, EC 2.7.1.107). Catalysed by diacylglycerol kinase (ATP): DGKA (100855691), DGKH (476932), DGKB (482328), DGKI (482709), DGKZ (483635), DGKD (486167), DGKG (488115), DGKQ (488867), DGKE (491102), DGKK (491884).
  Phosphatidate => CDP-diacylglycerol. CTP + Phosphatidate <=> Diphosphate + CDP-diacylglycerol (R01799, EC 2.7.7.41). Catalysed by phosphatidate cytidylyltransferase: CDS2 (485780), CDS1 (487840).
  1-Phosphatidyl-D-myo-inositol => 1-Phosphatidyl-1D-myo-inositol 4-phosphate. ATP + 1-Phosphatidyl-D-myo-inositol <=> ADP + 1-Phosphatidyl-1D-myo-inositol 4-phosphate (R03361, EC 2.7.1.67). Catalysed by phosphatidylinositol 4-kinase A: PI4KA (486443); phosphatidylinositol 4-kinase type 2: PI4K2B (100682913), PI4K2A (486824); phosphatidylinositol 4-kinase B: PI4KB (483196).
  1-Phosphatidyl-1D-myo-inositol 4-phosphate => 1-Phosphatidyl-D-myo-inositol 4,5-bisphosphate. ATP + 1-Phosphatidyl-1D-myo-inositol 4-phosphate <=> ADP + 1-Phosphatidyl-D-myo-inositol 4,5-bisphosphate (R03469, EC 2.7.1.68). Catalysed by 1-phosphatidylinositol-4-phosphate 5-kinase: PIP5K1A (475846), PIP5K1B (476331), PIP5K1C (485054).
  1-Phosphatidyl-D-myo-inositol 4,5-bisphosphate => D-myo-Inositol 1,4,5-trisphosphate + 1,2-Diacyl-sn-glycerol. 1-Phosphatidyl-D-myo-inositol 4,5-bisphosphate + H2O <=> D-myo-Inositol 1,4,5-trisphosphate + 1,2-Diacyl-sn-glycerol (R03435, EC 3.1.4.11). Catalysed by phosphatidylinositol phospholipase C, gamma-1: PLCG1; phosphatidylinositol phospholipase C, delta: PLCD4, PLCD1, PLCD3; phosphatidylinositol phospholipase C, beta: PLCB2, PLCB3, PLCB4, PLCB1; phosphatidylinositol phospholipase C, gamma-2: PLCG2; phosphatidylinositol phospholipase C, epsilon: PLCE1; phosphatidylinositol phospholipase C, zeta: PLCZ1.
  D-myo-Inositol 1,4,5-trisphosphate => 1D-myo-Inositol 1,4-bisphosphate. D-myo-Inositol 1,4,5-trisphosphate + H2O <=> 1D-myo-Inositol 1,4-bisphosphate + Orthophosphate (R03394, EC 3.1.3.56). Catalysed by inositol polyphosphate 5-phosphatase INPP5A: INPP5A (403937), INPP5K (480647), INPP5J (486360).
  1D-myo-Inositol 1,4-bisphosphate => myo-Inositol 4-phosphate. 1D-myo-Inositol 1,3,4-trisphosphate + H2O <=> D-myo-Inositol 3,4-bisphosphate + Orthophosphate (R03427, EC 3.1.3.57). Catalysed by inositol polyphosphate 1-phosphatase: INPP1 (478842).
  myo-Inositol 4-phosphate => myo-Inositol. myo-Inositol 4-phosphate + H2O <=> myo-Inositol + Orthophosphate (R01186, EC 3.1.3.25). Catalysed by myo-inositol-1(or 4)-monophosphatase: IMPA1, IMPA2.
  D-myo-Inositol 1,4,5-trisphosphate => 1D-myo-Inositol 1,3,4,5-tetrakisphosphate. ATP + D-myo-Inositol 1,4,5-trisphosphate <=> ADP + 1D-myo-Inositol 1,3,4,5-tetrakisphosphate (R03433, EC 2.7.1.127). Catalysed by 1D-myo-inositol-triphosphate 3-kinase: ITPKA (487507), ITPKB (490383), ITPKC (612489).
  1D-myo-Inositol 1,3,4,5-tetrakisphosphate => 1D-myo-Inositol 1,3,4-trisphosphate. 1D-myo-Inositol 1,3,4,5-tetrakisphosphate + H2O <=> 1D-myo-Inositol 1,3,4-trisphosphate + Orthophosphate (R03430, EC 3.1.3.56). Catalysed by inositol polyphosphate 5-phosphatase INPP5A: INPP5A, INPP5K, INPP5J.
  1D-myo-Inositol 1,3,4-trisphosphate => D-myo-Inositol 3,4-bisphosphate. 1D-myo-Inositol 1,4-bisphosphate + H2O <=> myo-Inositol 4-phosphate + Orthophosphate (R03393, EC 3.1.3.57). Catalysed by inositol polyphosphate 1-phosphatase: INPP1.
  1D-myo-Inositol 1,3,4-trisphosphate => 1D-myo-Inositol 1,3,4,6-tetrakisphosphate. ATP + 1D-myo-Inositol 1,3,4-trisphosphate <=> ADP + 1D-myo-Inositol 1,3,4,6-tetrakisphosphate (R03429, EC 2.7.1.159). Catalysed by inositol-1,3,4-trisphosphate 5/6-kinase / inositol-tetrakisphosphate 1-kinase: ITPK1 (490591).
  1D-myo-Inositol 1,3,4,6-tetrakisphosphate => 1D-myo-Inositol 1,3,4,5,6-pentakisphosphate. ATP + 1D-myo-Inositol 1,3,4,6-tetrakisphosphate <=> ADP + 1D-myo-Inositol 1,3,4,5,6-pentakisphosphate (R03478, EC 2.7.1.140). Catalysed by inositol-polyphosphate multikinase: IPMK (119871453).
  1D-myo-Inositol 1,3,4,5,6-pentakisphosphate => Phytic acid. Phytic acid + ADP <=> 1D-myo-Inositol 1,3,4,5,6-pentakisphosphate + ATP (R05202, EC 2.7.1.158). Catalysed by inositol-pentakisphosphate 2-kinase: IPPK (484215).
  Phytic acid => 1-Diphosinositol pentakisphosphate. ATP + Phytic acid <=> ADP + 1-Diphosinositol pentakisphosphate (R05799, EC 2.7.4.24). Catalysed by inositol-hexakisphosphate/diphosphoinositol-pentakisphosphate 1-kinase: PPIP5K1 (478276), PPIP5K2 (488883).
  1-Diphosinositol pentakisphosphate => 1D-myo-Inositol 1,5-bis(diphosphate) 2,3,4,6-tetrakisphosphate. ATP + 1-Diphosinositol pentakisphosphate <=> ADP + 1D-myo-Inositol 1,5-bis(diphosphate) 2,3,4,6-tetrakisphosphate (R10548, EC 2.7.4.21). Catalysed by inositol-hexakisphosphate 5-kinase: IP6K3 (481747), IP6K1 (484765), IP6K2 (612831).
  Phytic acid => 5-PP-InsP5. ATP + Phytic acid <=> ADP + 5-PP-InsP5 (R09087, EC 2.7.4.21). Catalysed by inositol-hexakisphosphate 5-kinase: IP6K3, IP6K1, IP6K2.
  5-PP-InsP5 => 1D-myo-Inositol 1,5-bis(diphosphate) 2,3,4,6-tetrakisphosphate. ATP + 5-PP-InsP5 <=> ADP + 1D-myo-Inositol 1,5-bis(diphosphate) 2,3,4,6-tetrakisphosphate (R08964, EC 2.7.4.24). Catalysed by inositol-hexakisphosphate/diphosphoinositol-pentakisphosphate 1-kinase: PPIP5K1, PPIP5K2.
  1D-myo-Inositol 1,3,4-trisphosphate => D-myo-Inositol 1,3-bisphosphate. 1D-myo-Inositol 1,3,4-trisphosphate + H2O <=> D-myo-Inositol 1,3-bisphosphate + Orthophosphate (R10950, EC 3.1.3.66). Catalysed by inositol polyphosphate-4-phosphatase: INPP4A (474563), INPP4B (476072).
  D-myo-Inositol 1,3-bisphosphate => Inositol 1-phosphate. D-myo-Inositol 1,3-bisphosphate + H2O <=> Inositol 1-phosphate + Orthophosphate (R03330, EC 3.1.3.64). Catalysed by myotubularin: MTM1 (612385).
  1D-myo-Inositol 1,3,4,5-tetrakisphosphate => 1D-myo-Inositol 1,3,4,5,6-pentakisphosphate. ATP + 1D-myo-Inositol 1,3,4,5-tetrakisphosphate <=> ADP + 1D-myo-Inositol 1,3,4,5,6-pentakisphosphate (R10953, EC 2.7.1.151). Catalysed by inositol-polyphosphate multikinase: IPMK.
  D-myo-Inositol 1,4,5-trisphosphate => 1D-myo-Inositol 1,4,5,6-tetrakisphosphate. ATP + D-myo-Inositol 1,4,5-trisphosphate <=> ADP + 1D-myo-Inositol 1,4,5,6-tetrakisphosphate (R05800, EC 2.7.1.151). Catalysed by inositol-polyphosphate multikinase: IPMK.
  1D-myo-Inositol 1,4,5,6-tetrakisphosphate => 1D-myo-Inositol 1,3,4,5,6-pentakisphosphate. ATP + 1D-myo-Inositol 1,4,5,6-tetrakisphosphate <=> ADP + 1D-myo-Inositol 1,3,4,5,6-pentakisphosphate (R05801, EC 2.7.1.151). Catalysed by inositol-polyphosphate multikinase: IPMK.
  1-Phosphatidyl-D-myo-inositol 4,5-bisphosphate => 1-Phosphatidyl-1D-myo-inositol 4-phosphate. 1-Phosphatidyl-D-myo-inositol 4,5-bisphosphate + H2O <=> 1-Phosphatidyl-1D-myo-inositol 4-phosphate + Orthophosphate (R04404, EC 3.1.3.36). Catalysed by inositol polyphosphate 5-phosphatase INPP5B/F: INPP5B (100686373), OCRL (492123); inositol polyphosphate 5-phosphatase INPP5E: INPP5E (607443); synaptojanin: SYNJ1 (478403), SYNJ2 (484052).
  1-Phosphatidyl-1D-myo-inositol 4-phosphate => 1-Phosphatidyl-1D-myo-inositol 3,4-bisphosphate. ATP + 1-Phosphatidyl-1D-myo-inositol 4-phosphate <=> ADP + 1-Phosphatidyl-1D-myo-inositol 3,4-bisphosphate (R05795, EC 2.7.1.154). Catalysed by phosphatidylinositol-4-phosphate 3-kinase: PIK3C2G (477681), PIK3C2B (478938), PIK3C2A (485399); phosphoinositide-3-kinase regulatory subunit alpha/beta/delta: 100856339, PIK3R1 (487235), PIK3R2 (609956), PIK3R5 (612805).
  1-Phosphatidyl-1D-myo-inositol 3,4-bisphosphate => 1-Phosphatidyl-1D-myo-inositol 3-phosphate. D-myo-Inositol 3,4-bisphosphate + H2O <=> 1D-myo-Inositol 3-phosphate + Orthophosphate (R04372, EC 3.1.3.66). Catalysed by inositol polyphosphate-4-phosphatase: INPP4A, INPP4B.
  1-Phosphatidyl-1D-myo-inositol 3-phosphate => 1-Phosphatidyl-D-myo-inositol. 1-Phosphatidyl-1D-myo-inositol 3-phosphate + H2O <=> 1-Phosphatidyl-D-myo-inositol + Orthophosphate (R03363, EC 3.1.3.64, 3.1.3.67). Catalysed by myotubularin: MTM1; phosphatidylinositol-3,4,5-trisphosphate 3-phosphatase and dual-specificity protein phosphatase PTEN: PTEN (403832).
  1-Phosphatidyl-D-myo-inositol => 1-Phosphatidyl-1D-myo-inositol 3-phosphate. ATP + 1-Phosphatidyl-D-myo-inositol <=> ADP + 1-Phosphatidyl-1D-myo-inositol 3-phosphate (R03362, EC 2.7.1.137, 2.7.1.154). Catalysed by phosphatidylinositol 3-kinase: PIK3C3 (490477); phosphatidylinositol-4-phosphate 3-kinase: PIK3C2G, PIK3C2B, PIK3C2A; phosphoinositide-3-kinase regulatory subunit alpha/beta/delta: 100856339, PIK3R1, PIK3R2, PIK3R5.
  1-Phosphatidyl-1D-myo-inositol 3-phosphate => 1-Phosphatidyl-1D-myo-inositol 3,5-bisphosphate. ATP + 1-Phosphatidyl-1D-myo-inositol 3-phosphate <=> ADP + 1-Phosphatidyl-1D-myo-inositol 3,5-bisphosphate (R05802, EC 2.7.1.150). Catalysed by 1-phosphatidylinositol-3-phosphate 5-kinase: PIKFYVE (478890).
  1-Phosphatidyl-1D-myo-inositol 3,5-bisphosphate => 1-Phosphatidyl-1D-myo-inositol 5-phosphate. 1-Phosphatidyl-1D-myo-inositol 3,5-bisphosphate + H2O <=> 1-Phosphatidyl-1D-myo-inositol 5-phosphate + Orthophosphate (R10928, EC 3.1.3.95). Catalysed by myotubularin: MTM1; myotubularin-related protein 1/2: MTMR1 (492211), MTMR2 (606918); myotubularin-related protein 3/4: MTMR3 (100856311), MTMR4 (480570); myotubularin-related protein 6/7/8: MTMR7 (475612), MTMR6 (477336); myotubularin-related protein 14: MTMR14 (484668).
  1-Phosphatidyl-1D-myo-inositol 5-phosphate => 1-Phosphatidyl-D-myo-inositol 4,5-bisphosphate. ATP + 1-Phosphatidyl-1D-myo-inositol 5-phosphate <=> ADP + 1-Phosphatidyl-D-myo-inositol 4,5-bisphosphate (R05803, EC 2.7.1.149). Catalysed by 1-phosphatidylinositol-5-phosphate 4-kinase: PIP4K2C (474417), PIP4K2B (491034), PIP4K2A (608414).
  1-Phosphatidyl-D-myo-inositol 4,5-bisphosphate => Phosphatidylinositol-3,4,5-trisphosphate. ATP + 1-Phosphatidyl-D-myo-inositol 4,5-bisphosphate <=> ADP + Phosphatidylinositol-3,4,5-trisphosphate (R04545, EC 2.7.1.153). Catalysed by phosphatidylinositol-4,5-bisphosphate 3-kinase catalytic subunit alpha/beta/delta: PIK3CB (477085), PIK3CG (483266), PIK3CA (488084), PIK3CD (489644); phosphoinositide-3-kinase regulatory subunit alpha/beta/delta: 100856339, PIK3R1, PIK3R2, PIK3R5.
  Phosphatidylinositol-3,4,5-trisphosphate => 1-Phosphatidyl-D-myo-inositol 4,5-bisphosphate. Phosphatidylinositol-3,4,5-trisphosphate + H2O <=> 1-Phosphatidyl-D-myo-inositol 4,5-bisphosphate + Orthophosphate (R04513, EC 3.1.3.67). Catalysed by phosphatidylinositol-3,4,5-trisphosphate 3-phosphatase and dual-specificity protein phosphatase PTEN: PTEN.
  1-Phosphatidyl-D-myo-inositol 4,5-bisphosphate => 1-Phosphatidyl-1D-myo-inositol 5-phosphate. 1-Phosphatidyl-D-myo-inositol 4,5-bisphosphate + H2O <=> 1-Phosphatidyl-1D-myo-inositol 5-phosphate + Orthophosphate (R08981, EC 3.1.3.78). Catalysed by phosphatidylinositol-4,5-bisphosphate 4-phosphatase: PIP4P2 (477939), PIP4P1 (482559).
  Phosphatidylinositol-3,4,5-trisphosphate => 1-Phosphatidyl-1D-myo-inositol 3,4-bisphosphate. Phosphatidylinositol-3,4,5-trisphosphate + H2O <=> 1-Phosphatidyl-1D-myo-inositol 3,4-bisphosphate + Orthophosphate (R09827, EC 3.1.3.36, 3.1.3.86). Catalysed by inositol polyphosphate 5-phosphatase INPP5B/F: INPP5B, OCRL; phosphatidylinositol-3,4,5-trisphosphate 5-phosphatase 1: INPP5D (100688270); phosphatidylinositol-3,4,5-trisphosphate 5-phosphatase 2: INPPL1 (485209); inositol polyphosphate 5-phosphatase INPP5E: INPP5E; synaptojanin: SYNJ1, SYNJ2.
  1-Phosphatidyl-1D-myo-inositol 3,4-bisphosphate => 1-Phosphatidyl-1D-myo-inositol 4-phosphate. 1-Phosphatidyl-1D-myo-inositol 3,4-bisphosphate + H2O <=> 1-Phosphatidyl-1D-myo-inositol 4-phosphate + Orthophosphate (R06875, EC 3.1.3.64). Catalysed by myotubularin: MTM1.
  1-Phosphatidyl-1D-myo-inositol 4-phosphate => 1,2-Diacyl-sn-glycerol + 1D-myo-Inositol 1,4-bisphosphate. 1-Phosphatidyl-1D-myo-inositol 4-phosphate + H2O <=> 1D-myo-Inositol 1,4-bisphosphate + 1,2-Diacyl-sn-glycerol (R10952, EC 3.1.4.11). Catalysed by phosphatidylinositol phospholipase C, gamma-1: PLCG1; phosphatidylinositol phospholipase C, delta: PLCD4, PLCD1, PLCD3; phosphatidylinositol phospholipase C, beta: PLCB2, PLCB3, PLCB4, PLCB1; phosphatidylinositol phospholipase C, gamma-2: PLCG2; phosphatidylinositol phospholipase C, epsilon: PLCE1; phosphatidylinositol phospholipase C, zeta: PLCZ1.
  1-Phosphatidyl-1D-myo-inositol 4-phosphate => 1-Phosphatidyl-D-myo-inositol. 1-Phosphatidyl-1D-myo-inositol 4-phosphate + H2O <=> 1-Phosphatidyl-D-myo-inositol + Orthophosphate (R11680, EC 3.1.3.-). Catalysed by phosphatidylinositol 4-phosphatase: SACM1L (484795); phosphatidylinositol 4-phosphatase: INPP5F (100856192).
  1-Phosphatidyl-D-myo-inositol => 1-Phosphatidyl-1D-myo-inositol 5-phosphate. ATP + 1-Phosphatidyl-D-myo-inositol <=> ADP + 1-Phosphatidyl-1D-myo-inositol 5-phosphate (R10951, EC 2.7.1.150). Catalysed by 1-phosphatidylinositol-3-phosphate 5-kinase: PIKFYVE.

Other genes on the map
  102153034: calmodulin-like protein 3 [K02183]
  CALM2 (474584): calmodulin-2 [K02183]
  CALM3 (476428): calmodulin-3 isoform X2 [K02183]
  CALML4 (478351): calmodulin-like protein 4 isoform X2 [K02183]
  CALM1 (480416): calmodulin-1 [K02183]
  CALML5 (487146): calmodulin-like protein 5 [K02183]
  CALML6 (607269): calmodulin-like protein 6 isoform X1 [K02183]
  PRKCG (484316): protein kinase C, gamma [K02677; EC 2.7.11.13]
  PRKCB (489968): protein kinase C beta type isoform X1 [K02677, K19662; EC 2.7.11.13, 2.7.11.13]
  PRKCA (490904): protein kinase C alpha type isoform X1 [K02677; EC 2.7.11.13]
  ITPR1 (476548): inositol 1,4,5-trisphosphate receptor type 1 isoform X1 [K04958]
  ITPR2 (486628): inositol 1,4,5-trisphosphate receptor type 2 isoform X2 [K04959]
  ITPR3 (481746): inositol 1,4,5-trisphosphate receptor type 3 isoform X1 [K04960]
  BPNT2 (477890): inositol monophosphatase domain containing 1 [K15759; EC 3.1.3.7]
  PRKCG (100855828): protein kinase C gamma type [K19663; EC 2.7.11.13]

The pathway described above: Phosphatidylinositol signaling system - Canis lupus familiaris (dog)
KEGG pathway cfa04070
Class: Environmental Information Processing > Signal transduction
